IMP biosynthesis via de novo pathway in Pelagirhabdus alkalitolerans

Class: Purine metabolism. Proteins placed by automatic annotation (unreviewed entries).

Sub-pathway: IMP from 5-formamido-1-(5-phospho-D-ribosyl)imidazole-4-carboxamide
Step 1 of 1: IMP cyclohydrolase (EC 3.5.4.10); phosphoribosylaminoimidazolecarboxamide formyltransferase (EC 2.1.2.3). Genes: purH (SAMN05421734_104133, A0A1G6ITX6)
  IMP + H2O = 5-formamido-1-(5-phospho-D-ribosyl)imidazole-4-carboxamide [RHEA:18445]
  (6R)-10-formyltetrahydrofolate + 5-amino-1-(5-phospho-beta-D-ribosyl)imidazole-4-carboxamide = 5-formamido-1-(5-phospho-D-ribosyl)imidazole-4-carboxamide + (6S)-5,6,7,8-tetrahydrofolate [RHEA:22192]

Sub-pathway: N(1)-(5-phospho-D-ribosyl)glycinamide from 5-phospho-alpha-D-ribose 1-diphosphate
Step 1 of 2: amidophosphoribosyltransferase (EC 2.4.2.14). Genes: purF (SAMN05421734_104136, A0A1G6IUA9)
  5-phospho-beta-D-ribosylamine + L-glutamate + diphosphate = 5-phospho-alpha-D-ribose 1-diphosphate + L-glutamine + H2O [RHEA:14905]
Step 2 of 2: phosphoribosylamine--glycine ligase (EC 6.3.4.13). Genes: purD (SAMN05421734_104132, A0A1G6ITK3)
  5-phospho-beta-D-ribosylamine + glycine + ATP = N(1)-(5-phospho-beta-D-ribosyl)glycinamide + ADP + phosphate + H(+) [RHEA:17453]

Sub-pathway: N(2)-formyl-N(1)-(5-phospho-D-ribosyl)glycinamide from N(1)-(5-phospho-D-ribosyl)glycinamide (10-formyl THF route)
Step 1 of 1: phosphoribosylglycinamide formyltransferase 1 (EC 2.1.2.2). Genes: purN (SAMN05421734_104134, A0A1G6ITU8)
  N(1)-(5-phospho-beta-D-ribosyl)glycinamide + (6R)-10-formyltetrahydrofolate = N(2)-formyl-N(1)-(5-phospho-beta-D-ribosyl)glycinamide + (6S)-5,6,7,8-tetrahydrofolate + H(+) [RHEA:15053]

Sub-pathway: 5-amino-1-(5-phospho-D-ribosyl)imidazole from N(2)-formyl-N(1)-(5-phospho-D-ribosyl)glycinamide
Step 1 of 2: phosphoribosylformylglycinamidine synthase (EC 6.3.5.3). Genes: purL (SAMN05421734_104137, A0A1G6IU51), purS (SAMN05421734_104139, A0A1G6IU74)
  N(2)-formyl-N(1)-(5-phospho-beta-D-ribosyl)glycinamide + L-glutamine + ATP + H2O = 2-formamido-N(1)-(5-O-phospho-beta-D-ribosyl)acetamidine + L-glutamate + ADP + phosphate + H(+) [RHEA:17129]
Step 1 of 2: phosphoribosylformylglycinamidine synthase (EC 6.3.5.3); glutaminase (EC 3.5.1.2). Genes: purQ (SAMN05421734_104138, A0A1G6IWG1)
  N(2)-formyl-N(1)-(5-phospho-beta-D-ribosyl)glycinamide + L-glutamine + ATP + H2O = 2-formamido-N(1)-(5-O-phospho-beta-D-ribosyl)acetamidine + L-glutamate + ADP + phosphate + H(+) [RHEA:17129]
  L-glutamine + H2O = L-glutamate + NH4(+) [RHEA:15889]
Step 2 of 2: phosphoribosylformylglycinamidine cyclo-ligase (EC 6.3.3.1). Genes: purM (SAMN05421734_104135, A0A1G6IU65)
  2-formamido-N(1)-(5-O-phospho-beta-D-ribosyl)acetamidine + ATP = 5-amino-1-(5-phospho-beta-D-ribosyl)imidazole + ADP + phosphate + H(+) [RHEA:23032]

Sub-pathway: 5-amino-1-(5-phospho-D-ribosyl)imidazole-4-carboxylate from 5-amino-1-(5-phospho-D-ribosyl)imidazole (N5-CAIR route)
Step 1 of 2: 5-(carboxyamino)imidazole ribonucleotide synthase (EC 6.3.4.18). Genes: purK (SAMN05421734_104142, A0A1G6IV25)
  5-amino-1-(5-phospho-beta-D-ribosyl)imidazole + hydrogencarbonate + ATP = 5-carboxyamino-1-(5-phospho-D-ribosyl)imidazole + ADP + phosphate + 2 H(+) [RHEA:19317]
Step 2 of 2: 5-(carboxyamino)imidazole ribonucleotide mutase (EC 5.4.99.18). Genes: purE (SAMN05421734_104143, A0A1G6IW88)
  5-carboxyamino-1-(5-phospho-D-ribosyl)imidazole + H(+) = 5-amino-1-(5-phospho-D-ribosyl)imidazole-4-carboxylate [RHEA:13193]

Sub-pathway: 5-amino-1-(5-phospho-D-ribosyl)imidazole-4-carboxamide from 5-amino-1-(5-phospho-D-ribosyl)imidazole-4-carboxylate
Step 1 of 2: phosphoribosylaminoimidazolesuccinocarboxamide synthase (EC 6.3.2.6). Genes: purC (SAMN05421734_104140, A0A1G6IUN5)
  5-amino-1-(5-phospho-D-ribosyl)imidazole-4-carboxylate + L-aspartate + ATP = (2S)-2-[5-amino-1-(5-phospho-beta-D-ribosyl)imidazole-4-carboxamido]succinate + ADP + phosphate + 2 H(+) [RHEA:22628]
Step 2 of 2: adenylosuccinate lyase (EC 4.3.2.2). Genes: SAMN05421734_104141 (A0A1G6IUN0)
  N(6)-(1,2-dicarboxyethyl)-AMP = fumarate + AMP [RHEA:16853]
  (2S)-2-[5-amino-1-(5-phospho-beta-D-ribosyl)imidazole-4-carboxamido]succinate = 5-amino-1-(5-phospho-beta-D-ribosyl)imidazole-4-carboxamide + fumarate [RHEA:23920]
